# HPRT1
Organism: Homo sapiens

Predicted complexes listed under this subunit:
- CLDN3, HPRT1 [hu.MAP3]
- CLDN3, HPRT1, PRTFDC1 [hu.MAP3]
- HPRT1, PRTFDC1 [hu.MAP2, hu.MAP3]